EMBL GEMs Ileibacterium massiliense Marseille P3115: Exchange and demand reactions
Organism: Ileibacterium massiliense Marseille P3115
100 reactions.

Boundary reactions, extracellular space, both ways: (S)-Propane-1,2-diol; H2O; Meso-2,6-Diaminoheptanedioate; H+; 2-Oxobutanoate; L-Leucine; 3-Methylbutanoic acid; L-Alanine; Chloride; Acetaldehyde; Choline; Phosphate; Ammonium; Adenine; L-Malate; D-Alanyl-D-alanine; D-Alanine; L-Serine; L-Threonine; L-Arginine; Cys-Gly; D Arabinose; Fe3+; L-Lysine; Ornithine; Potassium; L-Proline; Butyrate (n-C4:0); Benzoate; Calcium; 1,5-Diaminopentane; Chorismate; Magnesium; Mn2+; Co2+; Zinc; Succinate; Formate; CO2; Coenzyme A; Carbon monoxide; L-Carnitine; Cytosine; Cu2+; O2; L-Glutamate; Decanoate (n-C10:0); Fe2+; Folate; Fumarate; Glycerophosphoglycerol; D-Galactose; Galactitol; D-Glucosamine; Glycine betaine; Glycolate; Guanine; Hydrogen sulfide; L-Histidine; 4-Hydroxyphenylacetate; Hypoxanthine; Hexanoate (n-C6:0); Indole 3 acetaldehyde; L-Isoleucine; L-alanine-L-glutamate; KDO(2)-lipid (A); L-Lactate; D-Mannose 1-phosphate; D-Mannose 6-phosphate; Two linked disacharide pentapeptide murein units (uncrosslinked, middle of chain); Two disacharide linked murein units, pentapeptide crosslinked tetrapeptide (A2pm->D-ala) (middle of chain); Two disacharide linked murein units, pentapeptide corsslinked tripeptide (A2pm->A2pm) (middle of chain); Three linked disacharide pentapeptide murein units (uncrosslinked, middle of chain); Three disacharide linked murein units (pentapeptide crosslinked tetrapeptide (A2pm->D-ala) tetrapeptide corsslinked tetrapeptide (A2pm->D-ala)) (middle of chain); Two disacharide linked murein units, tetrapeptide corsslinked tetrapeptide (A2pm->D-ala) (middle of chain); Three disacharide linked murein units (tetrapeptide crosslinked tetrapeptide (A2pm->D-ala) & tetrapeptide corsslinked tetrapeptide (A2pm->D-ala)) (middle of chain); Two linked disacharide pentapeptide and tetrapeptide murein units (uncrosslinked, middle of chain); Two linked disacharide tetrapeptide murein units (uncrosslinked, middle of chain); Two linked disacharide tetrapeptide and tripeptide murein units (uncrosslinked, middle of chain); Two linked disacharide pentapeptide and tripeptide murein units (uncrosslinked, middle of chain); L-Methionine; L methionine R oxide; Undecaprenyl-diphospho-N-acetylmuramoyl-(N-acetylglucosamine)-L-ala-D-glu-meso-2,6-diaminopimeloyl-D-ala-D-ala; Undecaprenyl diphosphate; NMN; Nitrite; Octanoate (n-C8:0); (R)-Pantothenate; Propionate (n-C3:0); Putrescine; L-Tryptophan; L-Tyrosine; L-Valine; Undecaprenyl phosphate; Uracil.
Boundary reactions, cytosol, leaves the system: 2-Octaprenyl-6-hydroxyphenol; P-Cresol; 4-Hydroxy-benzyl alcohol; 5'-deoxyribose; 4-hydroxy-5-methyl-3(2H)-furanone.